MapMan bin: Amino acid metabolism > biosynthesis > glutamate family > glutamate-derived amino acids
Species: Zoysia japonica ssp. nagirizaki
Database: MapMan bin assignment (PLAZA 5.0)
Identifier: 4.1.1.1
Parent bin: Amino acid metabolism > biosynthesis > glutamate family
Child terms with annotated genes: Amino acid metabolism > biosynthesis > glutamate family > glutamate-derived amino acids > ornithine (9); Amino acid metabolism > biosynthesis > glutamate family > glutamate-derived amino acids > arginine (7); Amino acid metabolism > biosynthesis > glutamate family > glutamate-derived amino acids > gamma-aminobutyrate (GABA) (7); Amino acid metabolism > biosynthesis > glutamate family > glutamate-derived amino acids > proline (6)

Amino acid metabolism > biosynthesis > glutamate family > glutamate-derived amino acids > ornithine (9):
Zjn_sc00103.1.g01050.1.sm.mkhc, Zjn_sc00022.1.g06560.1.am.mk, Zjn_sc00019.1.g02080.1.sm.mkhc, Zjn_sc00007.1.g10260.1.am.mk, Zjn_sc00044.1.g00240.1.sm.mkhc, Zjn_sc00002.1.g06070.1.sm.mkhc, Zjn_sc00016.1.g05200.1.am.mkhc, Zjn_sc00007.1.g08380.1.sm.mkhc, Zjn_sc00004.1.g06580.1.am.mk

Amino acid metabolism > biosynthesis > glutamate family > glutamate-derived amino acids > arginine (7):
Zjn_sc00003.1.g02860.1.sm.mkhc, Zjn_sc00007.1.g07260.1.am.mkhc, Zjn_sc00007.1.g07560.1.sm.mkhc, Zjn_sc00010.1.g03190.1.am.mkhc, Zjn_sc00021.1.g01460.1.sm.mkhc, Zjn_sc00022.1.g03770.1.sm.mkhc, Zjn_sc00151.1.g00180.1.sm.mkhc

Amino acid metabolism > biosynthesis > glutamate family > glutamate-derived amino acids > gamma-aminobutyrate (GABA) (7):
Zjn_sc00015.1.g03120.1.sm.mkhc, Zjn_sc00006.1.g02170.1.am.mkhc, Zjn_sc00058.1.g01530.1.sm.mkhc, Zjn_sc00013.1.g02520.1.sm.mkhc, Zjn_sc00106.1.g01520.1.sm.mkhc, Zjn_sc00002.1.g09010.1.sm.mkhc, Zjn_sc00014.1.g02370.1.sm.mkhc

Amino acid metabolism > biosynthesis > glutamate family > glutamate-derived amino acids > proline (6):
Zjn_sc00040.1.g05200.1.sm.mkhc, Zjn_sc00025.1.g03890.1.sm.mkhc, Zjn_sc00009.1.g06690.1.sm.mkhc, Zjn_sc00019.1.g03150.1.sm.mkhc, Zjn_sc00012.1.g06050.1.sm.mkhc, Zjn_sc00034.1.g01380.1.sm.mkhc
